Glycolysis / Gluconeogenesis - Herpetosiphon aurantiacus
KEGG pathway hau00010
Organism: Herpetosiphon aurantiacus (Prokaryotes > Bacteria > Chloroflexota > Herpetosiphon)
Derived from the reference map by orthology, which does not show that the pathway is active here.
Class: Metabolism > Carbohydrate metabolism

Glycolysis is the process of converting glucose into pyruvate and generating small amounts of ATP (energy) and NADH (reducing power). It is a central pathway that produces important precursor metabolites: six-carbon compounds of glucose-6P and fructose-6P and three-carbon compounds of glycerone-P, glyceraldehyde-3P, glycerate-3P, phosphoenolpyruvate, and pyruvate. Acetyl-CoA, another important precursor metabolite, is produced by oxidative decarboxylation of pyruvate. When the enzyme genes of this pathway are examined in completely sequenced genomes, the reaction steps of three-carbon compounds from glycerone-P to pyruvate form a conserved core module, which is found in almost all organisms and which sometimes contains operon structures in bacterial genomes. Gluconeogenesis is a synthesis pathway of glucose from noncarbohydrate precursors. It is essentially a reversal of glycolysis with minor variations of alternative paths.

Glycolysis (Embden-Meyerhof pathway), glucose => pyruvate (module M00001, complete in this genome):
1. alpha-D-Glucose => alpha-D-Glucose 6-phosphate. ATP + alpha-D-Glucose <=> ADP + alpha-D-Glucose 6-phosphate (R01786, EC 2.7.1.2). Catalysed by glucokinase: Haur_1181, Haur_3188. Alternatively: Polyphosphate + alpha-D-Glucose <=> Polyphosphate + alpha-D-Glucose 6-phosphate (R02189, EC 2.7.1.63). Catalysed by polyphosphate glucokinase: Haur_3247, Haur_3938.
2. alpha-D-Glucose 6-phosphate <=> D-Fructose 6-phosphate (R13199, EC 5.3.1.9). Catalysed by glucose-6-phosphate isomerase: Haur_4675.
3. D-Fructose 6-phosphate => D-Fructose 1,6-bisphosphate. ATP + D-Fructose 6-phosphate <=> ADP + D-Fructose 1,6-bisphosphate (R00756, EC 2.7.1.11). Catalysed by 6-phosphofructokinase 1: Haur_4102; ATP-dependent phosphofructokinase / diphosphate-dependent phosphofructokinase: Haur_4499.
4. D-Fructose 1,6-bisphosphate <=> Glycerone phosphate + D-Glyceraldehyde 3-phosphate (R01068, EC 4.1.2.13). Catalysed by fructose-bisphosphate aldolase, class I: Haur_2944.
5. Glycerone phosphate <=> D-Glyceraldehyde 3-phosphate. D-Glyceraldehyde 3-phosphate <=> Glycerone phosphate (R01015, EC 5.3.1.1). Catalysed by triosephosphate isomerase (TIM): Haur_1923.
6. D-Glyceraldehyde 3-phosphate <=> 3-Phospho-D-glyceroyl phosphate. D-Glyceraldehyde 3-phosphate + Orthophosphate + NAD+ <=> 3-Phospho-D-glyceroyl phosphate + NADH + H+ (R01061, EC 1.2.1.12). Catalysed by glyceraldehyde 3-phosphate dehydrogenase (phosphorylating): Haur_4700.
7. 3-Phospho-D-glyceroyl phosphate <=> 3-Phospho-D-glycerate. ATP + 3-Phospho-D-glycerate <=> ADP + 3-Phospho-D-glyceroyl phosphate (R01512, EC 2.7.2.3). Catalysed by phosphoglycerate kinase: Haur_4845.
8. 3-Phospho-D-glycerate <=> 2-Phospho-D-glycerate. 2-Phospho-D-glycerate <=> 3-Phospho-D-glycerate (R01518, EC 5.4.2.12). Catalysed by 2,3-bisphosphoglycerate-independent phosphoglycerate mutase: Haur_0882.
9. 2-Phospho-D-glycerate <=> Phosphoenolpyruvate. 2-Phospho-D-glycerate <=> Phosphoenolpyruvate + H2O (R00658, EC 4.2.1.11). Catalysed by enolase 1/2/3: Haur_0146.
10. Phosphoenolpyruvate => Pyruvate. ATP + Pyruvate <=> ADP + Phosphoenolpyruvate (R00200, EC 2.7.1.40). Catalysed by pyruvate kinase: Haur_2602.

Gluconeogenesis, oxaloacetate => fructose-6P (module M00003, complete in this genome):
1. Oxaloacetate => Phosphoenolpyruvate. GTP + Oxaloacetate <=> GDP + Phosphoenolpyruvate + CO2 (R00431, EC 4.1.1.32). Catalysed by phosphoenolpyruvate carboxykinase (GTP): Haur_0429. Alternatively: ITP + Oxaloacetate <=> IDP + Phosphoenolpyruvate + CO2 (R00726, EC 4.1.1.32). Catalysed by phosphoenolpyruvate carboxykinase (GTP): Haur_0429. Alternatively: ATP + Oxaloacetate <=> ADP + Phosphoenolpyruvate + CO2 (R00341, EC 4.1.1.49). Catalysed by phosphoenolpyruvate carboxykinase (ATP): Haur_4076.
2. Phosphoenolpyruvate <=> 2-Phospho-D-glycerate. Reaction R00658 (Haur_0146), as in step 9 of module M00001.
3. 2-Phospho-D-glycerate <=> 3-Phospho-D-glycerate. Reaction R01518 (Haur_0882), as in step 8 of module M00001.
4. 3-Phospho-D-glycerate <=> 3-Phospho-D-glyceroyl phosphate. Reaction R01512 (Haur_4845), as in step 7 of module M00001.
5. 3-Phospho-D-glyceroyl phosphate <=> D-Glyceraldehyde 3-phosphate. Reaction R01061 (Haur_4700), as in step 6 of module M00001.
6. D-Glyceraldehyde 3-phosphate <=> Glycerone phosphate. Reaction R01015 (Haur_1923), as in step 5 of module M00001.
7. Glycerone phosphate + D-Glyceraldehyde 3-phosphate <=> D-Fructose 1,6-bisphosphate. Reaction R01068 (Haur_2944), as in step 4 of module M00001.
8. D-Fructose 1,6-bisphosphate => D-Fructose 6-phosphate. D-Fructose 1,6-bisphosphate + H2O <=> D-Fructose 6-phosphate + Orthophosphate (R00762, EC 3.1.3.11). Catalysed by fructose-1,6-bisphosphatase II: Haur_3378.

Pyruvate oxidation, pyruvate => acetyl-CoA (module M00307, complete in this genome):
1. Pyruvate + Thiamin diphosphate => 2-(alpha-Hydroxyethyl)thiamine diphosphate. Pyruvate + Thiamin diphosphate <=> 2-(alpha-Hydroxyethyl)thiamine diphosphate + CO2 (R00014, EC 1.2.4.1). Catalysed by pyruvate dehydrogenase E1 component subunit alpha: Haur_4634; pyruvate dehydrogenase E1 component subunit beta: Haur_4635.
2. 2-(alpha-Hydroxyethyl)thiamine diphosphate + Enzyme N6-(lipoyl)lysine <=> [Dihydrolipoyllysine-residue acetyltransferase] S-acetyldihydrolipoyllysine + Thiamin diphosphate (R03270, EC 1.2.4.1). Catalysed by pyruvate dehydrogenase E1 component subunit alpha: Haur_4634; pyruvate dehydrogenase E1 component subunit beta: Haur_4635.
3. [Dihydrolipoyllysine-residue acetyltransferase] S-acetyldihydrolipoyllysine <=> Acetyl-CoA + Enzyme N6-(dihydrolipoyl)lysine. Acetyl-CoA + Enzyme N6-(dihydrolipoyl)lysine <=> CoA + [Dihydrolipoyllysine-residue acetyltransferase] S-acetyldihydrolipoyllysine (R02569, EC 2.3.1.12). Catalysed by pyruvate dehydrogenase E2 component (dihydrolipoyllysine-residue acetyltransferase): Haur_4636.
- Alternative to steps 1-3: Pyruvate => Acetyl-CoA. Pyruvate + CoA + NAD+ <=> Acetyl-CoA + CO2 + NADH + H+ (R00209, EC 1.2.1.104). Catalysed by pyruvate dehydrogenase E1 component subunit alpha: Haur_4634; pyruvate dehydrogenase E1 component subunit beta: Haur_4635; dihydrolipoyl dehydrogenase: Haur_4513; pyruvate dehydrogenase E2 component (dihydrolipoyllysine-residue acetyltransferase): Haur_4636. Alternatively: 2 Reduced ferredoxin + Acetyl-CoA + CO2 + 2 H+ <=> 2 Oxidized ferredoxin + Pyruvate + CoA (R01196, EC 1.2.7.11). Catalysed by 2-oxoglutarate/2-oxoacid ferredoxin oxidoreductase subunit alpha: Haur_0037; 2-oxoglutarate/2-oxoacid ferredoxin oxidoreductase subunit beta: Haur_0038.
4. Enzyme N6-(dihydrolipoyl)lysine <=> Enzyme N6-(lipoyl)lysine. Enzyme N6-(dihydrolipoyl)lysine + NAD+ <=> Enzyme N6-(lipoyl)lysine + NADH + H+ (R07618, EC 1.8.1.4). Catalysed by dihydrolipoyl dehydrogenase: Haur_4513.

Further reactions:
- beta-D-Glucose => beta-D-Glucose 6-phosphate. ATP + beta-D-Glucose <=> ADP + beta-D-Glucose 6-phosphate (R01600, EC 2.7.1.2). Catalysed by glucokinase: Haur_1181, Haur_3188.
- beta-D-Glucose => beta-D-Glucose 6-phosphate. Polyphosphate + beta-D-Glucose <=> Polyphosphate + beta-D-Glucose 6-phosphate (R02187, EC 2.7.1.63). Catalysed by polyphosphate glucokinase: Haur_3247, Haur_3938.
- alpha-D-Glucose 6-phosphate <=> beta-D-Glucose 6-phosphate (R02739, EC 5.3.1.9). Catalysed by glucose-6-phosphate isomerase: Haur_4675.
- alpha-D-Glucose 6-phosphate <=> beta-D-Fructose 6-phosphate (R02740, EC 5.3.1.9). Catalysed by glucose-6-phosphate isomerase: Haur_4675.
- D-Fructose 6-phosphate <=> D-Fructose 1,6-bisphosphate. Diphosphate + D-Fructose 6-phosphate <=> Orthophosphate + D-Fructose 1,6-bisphosphate (R00764, EC 2.7.1.90). Catalysed by ATP-dependent phosphofructokinase / diphosphate-dependent phosphofructokinase: Haur_4499.
- Acetyl-CoA => Acetate. ATP + Acetate + CoA <=> ADP + Acetyl-CoA + Orthophosphate (R00229, EC 6.2.1.13). Catalysed by acetate---CoA ligase (ADP-forming): Haur_3750.
- Acetate => Acetyl-CoA. ATP + Acetate + CoA <=> AMP + Diphosphate + Acetyl-CoA (R00235, EC 6.2.1.1). Catalysed by acetyl-CoA synthetase: Haur_1000.
- Acetaldehyde <=> Acetate. Acetaldehyde + NAD+ + H2O <=> Acetate + NADH + H+ (R00710, EC 1.2.1.3). Catalysed by aldehyde dehydrogenase (NAD+): Haur_2524, Haur_3788, Haur_3794.
- Acetaldehyde <=> Acetate. Acetaldehyde + NADP+ + H2O <=> Acetate + NADPH + H+ (R00711, EC 1.2.1.-). Catalysed by aldehyde dehydrogenase: Haur_1159.
- Ethanol <=> Acetaldehyde. Ethanol + NADP+ <=> Acetaldehyde + NADPH + H+ (R00746, EC 1.1.1.2). Catalysed by alcohol dehydrogenase (NADP+): Haur_2951.

Compounds on the reference map, across all species:
Pyruvate; Acetyl-CoA; D-Glucose; Acetate; Oxaloacetate; Thiamin diphosphate; Phosphoenolpyruvate; Acetaldehyde; D-Fructose 6-phosphate; D-Glucose 1-phosphate; Glycerone phosphate; D-Glyceraldehyde 3-phosphate; (S)-Lactate; 3-Phospho-D-glycerate; beta-D-Glucose; 3-Phospho-D-glyceroyl phosphate; alpha-D-Glucose; D-Fructose 1,6-bisphosphate; Ethanol; 2-Phospho-D-glycerate; alpha-D-Glucose 6-phosphate; 2,3-Bisphospho-D-glycerate; beta-D-Glucose 6-phosphate; Salicin; 2-(alpha-Hydroxyethyl)thiamine diphosphate; Arbutin; Arbutin 6-phosphate; Salicin 6-phosphate; Enzyme N6-(lipoyl)lysine; Enzyme N6-(dihydrolipoyl)lysine; [Dihydrolipoyllysine-residue acetyltransferase] S-acetyldihydrolipoyllysine

Modules complete in this genome:
- Glycolysis, core module involving three-carbon compounds (M00002)
- Gluconeogenesis, oxaloacetate => fructose-6P (M00003)
- Glycolysis (Embden-Meyerhof pathway), glucose => pyruvate (M00001)
- Pyruvate oxidation, pyruvate => acetyl-CoA (M00307)

Related pathways:
- Citrate cycle (TCA cycle); Pentose phosphate pathway; Starch and sucrose metabolism; Pyruvate metabolism; Propanoate metabolism; Carbon fixation by Calvin cycle
